A KEGG organism pathway
Organism: Chlorella variabilis (Eukaryotes > Plants > Green algae > Trebouxiophyceae)
Derived from the reference map by orthology, which does not show that the pathway is active here.

Interactions and regulation (reference wiring, genes placed by orthology):
  CHLNCDRAFT_30376 [ndk]/CHLNCDRAFT_48451 [ndk]/CHLNCDRAFT_48510 [ndk] activates CHLNCDRAFT_141712 [MPK6] by phosphorylation.
  CHLNCDRAFT_22641 [MKK3] activates CHLNCDRAFT_145010 [MPK1_2] by phosphorylation.
  CHLNCDRAFT_22641 [MKK3] activates CHLNCDRAFT_141712 [MPK6] by phosphorylation.
  CHLNCDRAFT_58836 [PP2C] inhibits CHLNCDRAFT_135543 [SNRK2] group (CHLNCDRAFT_135543 [SNRK2], CHLNCDRAFT_138144 [SNRK2], CHLNCDRAFT_138887 [SNRK2], CHLNCDRAFT_140361 [SNRK2], CHLNCDRAFT_142950 [SNRK2], CHLNCDRAFT_145069 [SNRK2], CHLNCDRAFT_33664 [SNRK2], CHLNCDRAFT_34706 [SNRK2], CHLNCDRAFT_57249 [SNRK2]) by dephosphorylation.

Genes:
  CHLNCDRAFT_141712: hypothetical protein [K14512; EC 2.7.11.24]
  CHLNCDRAFT_30376: hypothetical protein [K00940; EC 2.7.4.6]
  CHLNCDRAFT_48451: hypothetical protein [K00940; EC 2.7.4.6]
  CHLNCDRAFT_48510: hypothetical protein [K00940; EC 2.7.4.6]
  CHLNCDRAFT_22641: hypothetical protein [K20607; EC 2.7.12.2]
  CHLNCDRAFT_145010: hypothetical protein [K20535; EC 2.7.11.24]
  CHLNCDRAFT_135599: hypothetical protein [K17686; EC 7.2.2.8]
  CHLNCDRAFT_21268: hypothetical protein [K17686; EC 7.2.2.8]
  CHLNCDRAFT_49546: hypothetical protein [K17686; EC 7.2.2.8]
  CHLNCDRAFT_6585: hypothetical protein [K17686; EC 7.2.2.8]
  CHLNCDRAFT_48490: hypothetical protein [K20547; EC 3.2.1.14]
  CHLNCDRAFT_58836: hypothetical protein [K14497; EC 3.1.3.16]
  CHLNCDRAFT_135543: hypothetical protein [K14498; EC 2.7.11.1]
  CHLNCDRAFT_138144: hypothetical protein [K14498; EC 2.7.11.1]
  CHLNCDRAFT_138887: hypothetical protein [K14498; EC 2.7.11.1]
  CHLNCDRAFT_140361: hypothetical protein [K14498; EC 2.7.11.1]
  CHLNCDRAFT_142950: hypothetical protein [K14498; EC 2.7.11.1]
  CHLNCDRAFT_145069: hypothetical protein [K14498; EC 2.7.11.1]
  CHLNCDRAFT_33664: hypothetical protein [K14498; EC 2.7.11.1]
  CHLNCDRAFT_34706: hypothetical protein [K14498; EC 2.7.11.1]
  CHLNCDRAFT_57249: hypothetical protein [K14498; EC 2.7.11.1]
  CHLNCDRAFT_57817: hypothetical protein [K03781; EC 1.11.1.6]
  CHLNCDRAFT_134855: hypothetical protein [K02183]
  CHLNCDRAFT_141326: hypothetical protein [K02183]
  CHLNCDRAFT_55421: hypothetical protein [K02183]
  CHLNCDRAFT_59820: hypothetical protein [K02183]
  CHLNCDRAFT_144630: hypothetical protein

This pathway is MAPK signaling pathway - plant - Chlorella variabilis.
KEGG pathway cvr04016
Class: Environmental Information Processing > Signal transduction
